Mannan Metabolism in Streptomyces avermitilis MA 4680 NBRC 14893
Subsystem of EMBL GEMs Streptomyces avermitilis MA 4680 NBRC 14893, a genome-scale metabolic model of Streptomyces avermitilis MA 4680 NBRC 14893. It holds 3 reactions and 1 gene.
The model file names no subsystems; reactions are grouped by the subsystem or pathway that their identifiers have in BiGG, VMH, KEGG or MetaCyc, so a group may be only a fragment of its pathway.

1. Mannase (MANA3)
   H2O + Mannotetraose → D-Mannose + Mannotriose (beta-1,4)  (cytosol)
   Genes: WP_010982325.1

2. Mannase (MANA2)
   H2O + Mannotriose (beta-1,4) → D-Mannose + Mannobiose (beta-1,4)  (cytosol)
   Genes: WP_010982325.1

3. Mannase (MANA1)
   H2O + Mannobiose (beta-1,4) → 2 D-Mannose  (cytosol)
   Genes: WP_010982325.1